Glycosylphosphatidylinositol (GPI)-anchor biosynthesis - Puccinia triticina (wheat leaf rust)
KEGG pathway ptrc00563
Organism: Puccinia triticina (wheat leaf rust) (Eukaryotes > Fungi > Basidiomycetes > Pucciniomycetes)
Projected from a reference pathway through KEGG orthologs, so not all of it need apply to this organism.
Class: Metabolism > Glycan biosynthesis and metabolism

[GPI-anchor biosynthesis, core oligosaccharide (module M00065, partly present)]
Step 1: 1-Phosphatidyl-D-myo-inositol => (GlcNAc)1 (Ino-P)1. UDP-N-acetyl-D-glucosamine + 1-Phosphatidyl-D-myo-inositol <=> UDP + G00143 (R05916, EC 2.4.1.198). Catalysed by phosphatidylinositol N-acetylglucosaminyltransferase subunit A: PtA15_6A95; phosphatidylinositol N-acetylglucosaminyltransferase subunit H: PtA15_6A94; phosphatidylinositol N-acetylglucosaminyltransferase subunit C: PtA15_1A511; phosphatidylinositol N-acetylglucosaminyltransferase subunit Q: PtA15_7A203; phosphatidylinositol N-acetylglucosaminyltransferase subunit P: PtA15_18A295; dolichol phosphate-mannose biosynthesis regulatory protein: PtA15_2A186.
Step 2: (GlcNAc)1 (Ino-P)1 => (GlcN)1 (Ino-P)1. G00143 + H2O <=> G00144 + Acetate (R05917, EC 3.5.1.89). Catalysed by N-acetylglucosaminylphosphatidylinositol deacetylase: PtA15_16A313.
Step 3: (GlcN)1 (Ino-P)1 => (GlcN)1 (Ino(acyl)-P)1. G00144 + Palmitoyl-CoA <=> G00145 + CoA (R05918, EC 2.3.-.-). Catalysed by glucosaminylphosphatidylinositol acyltransferase: PtA15_5A668, PtA15_5A669.
Step 4: (GlcN)1 (Ino(acyl)-P)1 => (GlcN)1 (Ino(acyl)-P)1 (Man)1. Dolichyl phosphate D-mannose + G00145 <=> Dolichyl phosphate + G00146 (R05919, EC 2.4.1.-). Catalysed by GPI mannosyltransferase 1 subunit M: PtA15_1A747, PtA15_9A589.
Step 5: (GlcN)1 (Ino(acyl)-P)1 (Man)1 <=> (GlcN)1 (Ino(acyl)-P)1 (Man)2. G00146 + Dolichyl phosphate D-mannose <=> G13128 + Dolichyl phosphate (R12350, EC 2.4.1.-). Catalysed by GPI mannosyltransferase 2: PtA15_8A611.
Step 6: (GlcN)1 (Ino(acyl)-P)1 (Man)2 <=> (GlcN)1 (Ino(acyl)-P)1 (Man)2 (EtN)1 (P)1. G13128 + Phosphatidylethanolamine <=> G00148 + 1,2-Diacyl-sn-glycerol (R12351, EC 2.7.-.-). Catalysed by GPI ethanolamine phosphate transferase 1: PtA15_1A382.
Step 7: (GlcN)1 (Ino(acyl)-P)1 (Man)2 (EtN)1 (P)1 => (GlcN)1 (Ino(acyl)-P)1 (Man)3 (EtN)1 (P)1. Dolichyl phosphate D-mannose + G00148 <=> Dolichyl phosphate + G00149 (R05922, EC 2.4.1.-). Catalysed by GPI mannosyltransferase 3: PtA15_10A674.
Step 8: (GlcN)1 (Ino(acyl)-P)1 (Man)3 (EtN)1 (P)1 => (GlcN)1 (Ino(acyl)-P)1 (Man)3 (EtN)2 (P)2. Phosphatidylethanolamine + G00149 <=> 1,2-Diacyl-sn-glycerol + G13044 (R08107, EC 2.7.-.-). Catalysed by GPI ethanolamine phosphate transferase 2/3 subunit F: PtA15_1A520, PtA15_5A255; GPI ethanolamine phosphate transferase 3 subunit O: PtA15_1A306.
Step 9: (GlcN)1 (Ino(acyl)-P)1 (Man)3 (EtN)2 (P)2 => (GlcN)1 (Ino(acyl)-P)1 (Man)3 (EtN)3 (P)3. Phosphatidylethanolamine + G13044 <=> 1,2-Diacyl-sn-glycerol + G13152 (R12702, EC 2.7.-.-). Catalysed by GPI ethanolamine phosphate transferase 2/3 subunit F: PtA15_1A520, PtA15_5A255; ethanolamine phosphate transferase 2 subunit G: PtA15_3A654.

[GPI-anchor remodeling (module M00983, partly present)]
Step 1: C22970 => C22971. C22970 + H2O <=> C22971 + Hexadecanoic acid (R13398, EC 3.-.-.-). Catalysed by GPI inositol-deacylase: PtA15_3A643.
Step 2: C22971 => C22963. C22971 + H2O <=> C22963 + Ethanolamine phosphate (R13399, EC 3.1.-.-). Catalysed by ethanolamine phosphate phosphodiesterase: PtA15_4A17.
Step 3: C22963 => C22964. C22963 + H2O <=> C22964 + Unsaturated fatty acid (R13394, EC 3.1.1.-). Catalysed by post-GPI attachment to proteins factor 3: PtA15_7A26.
Step 4: C22964 => C22965. Reaction R13396. No gene is listed for this step.

[Further reactions]
Dolichyl phosphate D-mannose + (GlcN)1 (Ino(acyl)-P)1 (Man)3 (EtN)1 (P)1 => (GlcN)1 (Ino(acyl)-P)1 (Man)4 (EtN)1 (P)1. Dolichyl phosphate D-mannose + G00149 <=> Dolichyl phosphate + G00140 (R07129, EC 2.4.1.-). Catalysed by GPI mannosyltransferase 4: PtA15_9A564.
(GlcN)1 (Ino(acyl)-P)1 (Man)4 (EtN)1 (P)1 + Phosphatidylethanolamine => (GlcN)1 (Ino(acyl)-P)1 (Man)4 (EtN)2 (P)2. Phosphatidylethanolamine + G00140 <=> 1,2-Diacyl-sn-glycerol + G00141 (R05923, EC 2.7.-.-). Catalysed by GPI ethanolamine phosphate transferase 2/3 subunit F: PtA15_1A520, PtA15_5A255; GPI ethanolamine phosphate transferase 3 subunit O: PtA15_1A306.
(GlcN)1 (Ino(acyl)-P)1 (Man)4 (EtN)2 (P)2 + Phosphatidylethanolamine => (GlcN)1 (Ino(acyl)-P)1 (Man)4 (EtN)3 (P)3. Phosphatidylethanolamine + G00141 <=> 1,2-Diacyl-sn-glycerol + G00151 (R05924, EC 2.7.-.-). Catalysed by GPI ethanolamine phosphate transferase 2/3 subunit F: PtA15_1A520, PtA15_5A255; ethanolamine phosphate transferase 2 subunit G: PtA15_3A654.
C22972 => Hexadecanoic acid + C22966. C22972 + H2O <=> C22966 + Hexadecanoic acid (R12687, EC 3.-.-.-). Catalysed by GPI inositol-deacylase: PtA15_3A643.
C22966 => C22967. C22966 + H2O <=> C22967 + Unsaturated fatty acid (R13395, EC 3.1.1.-). Catalysed by post-GPI attachment to proteins factor 3: PtA15_7A26.
Cerotoyl-CoA + C22967 => C22968. C22967 + Cerotoyl-CoA <=> C22968 + CoA (R13397). Catalysed by membrane-bound O-acyltransferase GUP1_2: PtA15_2A253.

[Other genes on the map]
PtA15_11A1: uncharacterized protein [K05289]
PtA15_2A777: uncharacterized protein [K05290]
PtA15_2A311: uncharacterized protein [K05291]
PtA15_8A327: uncharacterized protein [K05292]
PtA15_4A782: uncharacterized protein [K05293]
PtA15_16A427: uncharacterized protein [K27881]
